FMN biosynthesis in Saccharopolyspora flava

Class: Cofactor biosynthesis. Proteins placed by automatic annotation (unreviewed entries).

Sub-pathway: FMN from riboflavin (ATP route)
Step 1 of 1: riboflavin kinase (EC 2.7.1.26); FAD synthase (EC 2.7.7.2). Genes: SAMN05660874_00413 (A0A1I6P3B9)
  riboflavin + ATP = FMN + ADP + H(+) [RHEA:14357]
  FMN + ATP + H(+) = FAD + diphosphate [RHEA:17237]
